A KEGG organism pathway
Organism: Thermococcus indicus (Prokaryotes > Archaea > Methanobacteriota > Thermococcus)
Derived from the reference map by orthology, which does not show that the pathway is active here.

## Reactions
- UDP-glucose <=> UDP-glucuronate. UDP-glucose + H2O + 2 NAD+ <=> UDP-glucuronate + 2 NADH + 2 H+ (R00286, EC 1.1.1.22). Catalysed by UDPglucose 6-dehydrogenase: FH039_01875.
- D-Glucose 1-phosphate => UDP-glucose. UTP + D-Glucose 1-phosphate <=> Diphosphate + UDP-glucose (R00289, EC 2.7.7.9). Catalysed by UTP--glucose-1-phosphate uridylyltransferase: galU (FH039_01870).
- D-Ribulose 1-phosphate <=> Glycerone phosphate + Glycolaldehyde (R12696, EC 4.1.2.17). Catalysed by L-fuculose-phosphate aldolase: FH039_00060.

The pathway described above: Pentose and glucuronate interconversions - Thermococcus indicus
KEGG pathway tic00040
Class: Metabolism > Carbohydrate metabolism
